# Folate biosynthesis - Xylella fastidiosa M12
KEGG pathway xfm00790
Organism: Xylella fastidiosa M12 (Prokaryotes > Bacteria > other Gammaproteobacteria > Xylella)
Projected from a reference pathway through KEGG orthologs, so not all of it need apply to this organism.
Class: Metabolism > Metabolism of cofactors and vitamins

Tetrahydrofolate biosynthesis, GTP => THF (module M00126, complete in this genome)
1. GTP => Formamidopyrimidine nucleoside triphosphate. GTP + H2O <=> Formamidopyrimidine nucleoside triphosphate (R00428, EC 3.5.4.16). Catalysed by GTP cyclohydrolase IA: Xfasm12_0990; GTP cyclohydrolase IB: Xfasm12_0929.
2. Formamidopyrimidine nucleoside triphosphate => 2,5-Diaminopyrimidine nucleoside triphosphate. Formamidopyrimidine nucleoside triphosphate + H2O <=> 2,5-Diaminopyrimidine nucleoside triphosphate + Formate (R05046, EC 3.5.4.16). Catalysed by GTP cyclohydrolase IA: Xfasm12_0990; GTP cyclohydrolase IB: Xfasm12_0929.
3. 2,5-Diaminopyrimidine nucleoside triphosphate <=> 2,5-Diamino-6-(5'-triphosphoryl-3',4'-trihydroxy-2'-oxopentyl)-amino-4-oxopyrimidine (R05048, EC 3.5.4.16). Catalysed by GTP cyclohydrolase IA: Xfasm12_0990; GTP cyclohydrolase IB: Xfasm12_0929.
4. 2,5-Diamino-6-(5'-triphosphoryl-3',4'-trihydroxy-2'-oxopentyl)-amino-4-oxopyrimidine => 7,8-Dihydroneopterin 3'-triphosphate. 7,8-Dihydroneopterin 3'-triphosphate + H2O <=> 2,5-Diamino-6-(5'-triphosphoryl-3',4'-trihydroxy-2'-oxopentyl)-amino-4-oxopyrimidine (R04639, EC 3.5.4.16). Catalysed by GTP cyclohydrolase IA: Xfasm12_0990; GTP cyclohydrolase IB: Xfasm12_0929.
5. 7,8-Dihydroneopterin 3'-triphosphate => Dihydroneopterin phosphate. Reaction R04638. No gene is listed for this step.
6. Dihydroneopterin phosphate => 7,8-Dihydroneopterin. Reaction R04621. No gene is listed for this step.
* Alternative to steps 5-6: 7,8-Dihydroneopterin 3'-triphosphate => 7,8-Dihydroneopterin. 7,8-Dihydroneopterin 3'-triphosphate + 3 H2O <=> 7,8-Dihydroneopterin + 3 Orthophosphate (R04620, EC 3.1.3.1). Catalysed by alkaline phosphatase: Xfasm12_1655.
7. 7,8-Dihydroneopterin => 6-(Hydroxymethyl)-7,8-dihydropterin. 7,8-Dihydroneopterin <=> Glycolaldehyde + 6-(Hydroxymethyl)-7,8-dihydropterin (R03504, EC 4.1.2.25). Catalysed by 7,8-dihydroneopterin aldolase/epimerase/oxygenase: Xfasm12_1802.
8. 6-(Hydroxymethyl)-7,8-dihydropterin => 6-Hydroxymethyl-7,8-dihydropterin diphosphate. ATP + 6-(Hydroxymethyl)-7,8-dihydropterin <=> AMP + 6-Hydroxymethyl-7,8-dihydropterin diphosphate (R03503, EC 2.7.6.3). Catalysed by 2-amino-4-hydroxy-6-hydroxymethyldihydropteridine diphosphokinase: Xfasm12_0196, Xfasm12_0799.
9. From the product of step 7: 6-(Hydroxymethyl)-7,8-dihydropterin => Dihydropteroate. 6-(Hydroxymethyl)-7,8-dihydropterin + 4-Aminobenzoate <=> Dihydropteroate + H2O (R03066, EC 2.5.1.15). Catalysed by dihydropteroate synthase: Xfasm12_0072.
10. From the product of step 8: 6-Hydroxymethyl-7,8-dihydropterin diphosphate => Dihydropteroate. 6-Hydroxymethyl-7,8-dihydropterin diphosphate + 4-Aminobenzoate <=> Diphosphate + Dihydropteroate (R03067, EC 2.5.1.15). Catalysed by dihydropteroate synthase: Xfasm12_0072.
11. Dihydropteroate => Dihydrofolate. ATP + Dihydropteroate + L-Glutamate <=> ADP + Orthophosphate + Dihydrofolate (R02237, EC 6.3.2.12, 6.3.2.17). Catalysed by dihydrofolate synthase / folylpolyglutamate synthase: Xfasm12_1026.
12. Dihydrofolate <=> Tetrahydrofolate. Tetrahydrofolate + NAD+ <=> Dihydrofolate + NADH + H+ (R00936, EC 1.5.1.3). Catalysed by dihydrofolate reductase: Xfasm12_1503. Alternatively: Tetrahydrofolate + NADP+ <=> Dihydrofolate + NADPH + H+ (R00939, EC 1.5.1.3). Catalysed by dihydrofolate reductase: Xfasm12_1503.

PreQ1 biosynthesis, GTP => 7-Aminomethyl-7-deazaguanine (module M00988, complete in this genome)
1. GTP => Formamidopyrimidine nucleoside triphosphate. Reaction R00428 (Xfasm12_0990, Xfasm12_0929), as in step 1 of module M00126.
2. Formamidopyrimidine nucleoside triphosphate => 2,5-Diaminopyrimidine nucleoside triphosphate. Reaction R05046 (Xfasm12_0990, Xfasm12_0929), as in step 2 of module M00126.
3. 2,5-Diaminopyrimidine nucleoside triphosphate => 2,5-Diamino-6-(5'-triphosphoryl-3',4'-trihydroxy-2'-oxopentyl)-amino-4-oxopyrimidine. Reaction R05048 (Xfasm12_0990, Xfasm12_0929), as in step 3 of module M00126.
4. 2,5-Diamino-6-(5'-triphosphoryl-3',4'-trihydroxy-2'-oxopentyl)-amino-4-oxopyrimidine => 7,8-Dihydroneopterin 3'-triphosphate. Reaction R04639 (Xfasm12_0990, Xfasm12_0929), as in step 4 of module M00126.
5. 7,8-Dihydroneopterin 3'-triphosphate => 6-Carboxy-5,6,7,8-tetrahydropterin. 7,8-Dihydroneopterin 3'-triphosphate + H2O <=> 6-Carboxy-5,6,7,8-tetrahydropterin + Acetaldehyde + Triphosphate (R09959, EC 4.1.2.50). Catalysed by 6-pyruvoyltetrahydropterin/6-carboxytetrahydropterin synthase: Xfasm12_0164.
6. 6-Carboxy-5,6,7,8-tetrahydropterin => 7-Carboxy-7-carbaguanine. 6-Carboxy-5,6,7,8-tetrahydropterin <=> 7-Carboxy-7-carbaguanine + Ammonia (R10002, EC 4.3.99.3). Catalysed by 7-carboxy-7-deazaguanine synthase: Xfasm12_1071.
7. 7-Carboxy-7-carbaguanine => 7-Cyano-7-carbaguanine. 2 ATP + Ammonia + 7-Carboxy-7-carbaguanine <=> 2 AMP + 2 Diphosphate + 7-Cyano-7-carbaguanine (R09978, EC 6.3.4.20). Catalysed by 7-cyano-7-deazaguanine synthase: Xfasm12_1107.
8. 7-Cyano-7-carbaguanine => 7-Aminomethyl-7-carbaguanine. 7-Aminomethyl-7-carbaguanine + 2 NADP+ <=> 7-Cyano-7-carbaguanine + 2 NADPH + 2 H+ (R07605, EC 1.7.1.13). Catalysed by 7-cyano-7-deazaguanine reductase: Xfasm12_1548.

Further reactions
* GTP => 2,5-Diamino-6-(5-phospho-D-ribosylamino)pyrimidin-4(3H)-one. GTP + 4 H2O <=> Formate + 2,5-Diamino-6-(5-phospho-D-ribosylamino)pyrimidin-4(3H)-one + 2 Orthophosphate (R00425, EC 3.5.4.25). Catalysed by GTP cyclohydrolase II: Xfasm12_0983; 3,4-dihydroxy 2-butanone 4-phosphate synthase / GTP cyclohydrolase II: Xfasm12_1906.
* 7,8-Dihydroneopterin 3'-triphosphate => 6-Pyruvoyltetrahydropterin. 7,8-Dihydroneopterin 3'-triphosphate <=> 6-Pyruvoyltetrahydropterin + Triphosphate (R04286, EC 4.2.3.12). Catalysed by 6-pyruvoyltetrahydropterin/6-carboxytetrahydropterin synthase: Xfasm12_0164.
* 7,8-Dihydroneopterin => 7,8-Dihydroxanthopterin. 7,8-Dihydroneopterin + Oxygen <=> 7,8-Dihydroxanthopterin + Formate + Glycolaldehyde (R11037, EC 1.13.11.81). Catalysed by 7,8-dihydroneopterin aldolase/epimerase/oxygenase: Xfasm12_1802.
* 7,8-Dihydroneopterin <=> 7,8-Dihydromonapterin (R11073, EC 5.1.99.8). Catalysed by 7,8-dihydroneopterin aldolase/epimerase/oxygenase: Xfasm12_1802.
* Dihydrofolate <=> Folate. Dihydrofolate + NAD+ <=> Folate + NADH + H+ (R02235, EC 1.5.1.3). Catalysed by dihydrofolate reductase: Xfasm12_1503.
* Folate => Tetrahydrofolate. Tetrahydrofolate + 2 NAD+ <=> Folate + 2 NADH + 2 H+ (R00937, EC 1.5.1.3). Catalysed by dihydrofolate reductase: Xfasm12_1503.
* Tetrahydrofolate <=> THF-L-glutamate. ATP + Tetrahydrofolate + L-Glutamate <=> ADP + Orthophosphate + THF-L-glutamate (R00942, EC 6.3.2.17). Catalysed by dihydrofolate synthase / folylpolyglutamate synthase: Xfasm12_1026.
* Folate => Tetrahydrofolate. Tetrahydrofolate + 2 NADP+ <=> Folate + 2 NADPH + 2 H+ (R00940, EC 1.5.1.3). Catalysed by dihydrofolate reductase: Xfasm12_1503.
* Dihydrofolate <=> Folate. Dihydrofolate + NADP+ <=> Folate + NADPH + H+ (R02236, EC 1.5.1.3). Catalysed by dihydrofolate reductase: Xfasm12_1503.
* 4a-Hydroxytetrahydrobiopterin => Dihydrobiopterin. 4a-Hydroxytetrahydrobiopterin <=> Dihydrobiopterin + H2O (R04734, EC 4.2.1.96). Catalysed by 4a-hydroxytetrahydrobiopterin dehydratase: Xfasm12_2173.
* 7,8-Dihydrobiopterin => Tetrahydrobiopterin. Tetrahydrobiopterin + NADP+ <=> 7,8-Dihydrobiopterin + NADPH + H+ (R11765, EC 1.5.1.3, 1.5.1.33). Catalysed by dihydrofolate reductase: Xfasm12_1503; pteridine reductase: Xfasm12_0800.
* Biopterin => Tetrahydrobiopterin. Tetrahydrobiopterin + 2 NADP+ <=> Biopterin + 2 NADPH + 2 H+ (R01812, EC 1.5.1.33). Catalysed by pteridine reductase: Xfasm12_0800.
* Biopterin => 7,8-Dihydrobiopterin. 7,8-Dihydrobiopterin + NADP+ <=> Biopterin + NADPH + H+ (R12644, EC 1.5.1.33). Catalysed by pteridine reductase: Xfasm12_0800.
* Chorismate => 4-Amino-4-deoxychorismate. Chorismate + 2 L-Glutamine + H2O <=> 4-Amino-4-deoxychorismate + 2 L-Glutamate + Ammonia (R12939, EC 2.6.1.123). Catalysed by 4-amino-4-deoxychorismate synthase (2-amino-4-deoxychorismate-forming) component I: Xfasm12_1642.
* THF-polyglutamate <=> THF-polyglutamate. ATP + THF-polyglutamate(n) + L-Glutamate <=> ADP + Orthophosphate + THF-polyglutamate(n+1) (R04241, EC 6.3.2.17). Catalysed by dihydrofolate synthase / folylpolyglutamate synthase: Xfasm12_1026.

Compounds on the reference map, across all species
GTP; Tetrahydrofolate; 5-Phospho-alpha-D-ribose 1-diphosphate; 4-Hydroxybenzoate; Chorismate; Glycolaldehyde; Dihydrobiopterin; Tetrahydrobiopterin; Dihydrofolate; Folate; 4-Aminobenzoate; Sepiapterin; Dihydropteroate; 5,6,7,8-Tetrahydromethanopterin; 6-(Hydroxymethyl)-7,8-dihydropterin; 2,5-Diamino-6-(5-phospho-D-ribosylamino)pyrimidin-4(3H)-one; Pyrimidodiazepine; 7,8-Dihydrobiopterin; THF-polyglutamate; 6-Pyruvoyltetrahydropterin; 6-Lactoyl-5,6,7,8-tetrahydropterin; 6-Hydroxymethyl-7,8-dihydropterin diphosphate; 7,8-Dihydroneopterin; 7,8-Dihydroneopterin 3'-triphosphate; Formamidopyrimidine nucleoside triphosphate; 2,5-Diaminopyrimidine nucleoside triphosphate; Molybdopterin; Dihydroneopterin phosphate; Neopterin; 7,8-Dihydromethanopterin; 2,5-Diamino-6-(5'-triphosphoryl-3',4'-trihydroxy-2'-oxopentyl)-amino-4-oxopyrimidine; Biopterin; THF-L-glutamate; 4-Amino-4-deoxychorismate; 4a-Hydroxytetrahydrobiopterin; 7-Cyano-7-carbaguanine; 7-Aminomethyl-7-carbaguanine; Molybdoenzyme molybdenum cofactor; Precursor Z; Tetrahydrosarcinapterin; Adenylated molybdopterin; Guanylyl molybdenum cofactor; 6-Carboxy-5,6,7,8-tetrahydropterin; 7-Carboxy-7-carbaguanine; L-threo-Tetrahydrobiopterin; 4-(beta-D-Ribofuranosyl)aniline 5'-phosphate; N-[(7,8-Dihydropterin-6-yl)methyl]-4-(beta-D-ribofuranosyl)aniline 5'-phosphate; 7,8-Dihydroneopterin 2'-phosphate; 7,8-Dihydroneopterin 2',3'-cyclic phosphate; 5,6,7,8-Tetrahydromonapterin; 7,8-Dihydromonapterin; 7,8-Dihydroxanthopterin; 7,8-Dihydromonapterin 3'-triphosphate; 4-(beta-D-Ribofuranosyl)phenol 5'-phosphate; (8S)-3',8-Cyclo-7,8-dihydroguanosine 5'-triphosphate; Cytidylyl molybdenum cofactor; Thio-molybdenum cofactor; 6-(1'-Hydroxy-2'-oxopropyl)-tetrahydropterin

Modules complete in this genome
* Tetrahydrofolate biosynthesis, GTP => THF (M00126)
* PreQ1 biosynthesis, GTP => 7-Aminomethyl-7-deazaguanine (M00988)

Related pathways
* Purine metabolism; Phenylalanine, tyrosine and tryptophan biosynthesis; One carbon pool by folate; Methane metabolism
